Subunit: XPO6
Organism: Homo sapiens

Predicted complexes listed under this subunit:
- VSIG2, XPO6 [hu.MAP]
- VSIG2, XPO6, XPO4 [hu.MAP2]